A KEGG organism pathway
Organism: Aquipseudomonas campi (Prokaryotes > Bacteria > other Gammaproteobacteria > Aquipseudomonas)
Projected from a reference pathway through KEGG orthologs, so not all of it need apply to this organism.

[Reactions]
L-Tyrosine <=> 3-(4-Hydroxyphenyl)pyruvate. L-Tyrosine + 2-Oxoglutarate <=> 3-(4-Hydroxyphenyl)pyruvate + L-Glutamate (R00734, EC 2.6.1.1, 2.6.1.57, 2.6.1.9). Catalysed by aspartate aminotransferase: HNE05_05255; histidinol-phosphate aminotransferase: HNE05_01830, HNE05_10965; aromatic-amino-acid transaminase: HNE05_10915.
Prephenate => 3-(4-Hydroxyphenyl)pyruvate. Prephenate + NAD+ <=> 3-(4-Hydroxyphenyl)pyruvate + CO2 + NADH + H+ (R01728, EC 1.3.1.12). Catalysed by cyclohexadieny/prephenate dehydrogenase / 3-phosphoshikimate 1-carboxyvinyltransferase: HNE05_10960.

[Compounds on the reference map, across all species]
L-Tyrosine; L-Proline; Prephenate; 3-(4-Hydroxyphenyl)pyruvate; Coumermycin A1; Novobiocin; Clorobiocin; 3-Dimethylallyl-4-hydroxyphenylpyruvate; 3-Dimethylallyl-4-hydroxymandelic acid; 3-Dimethylallyl-4-hydroxybenzoate; 3-Dimethylallyl-4-hydroxybenzaldehyde; 3-Dimethylallyl-beta-hydroxy-L-tyrosyl-[pcp]; L-Tyrosyl-[pcp]; beta-Hydroxy-L-tyrosyl-[pcp]; beta-Keto-L-tyrosyl-[pcp]; 2-Hydroxy-beta-keto-L-tyrosyl-[pcp]; 3-Amino-4,7-dihydroxycoumarin; 3-Amino-4,7-dihydroxy-8-chlorocoumarin; L-Prolyl-[pcp]; Chlorobiocic acid; Novclobiocin 105; Novclobiocin 104; Novobiocic acid; Demethyldecarbamoylnovobiocin; Decarbamoylnovobiocin; 3-Methylpyrrole-2,4-dicarboxylic acid; Coumermic acid; Coumermycin D; dTDP-5-dimethyl-L-lyxose; Pyrrole-2-carbonyl-[pcp]; 8-Demethylnovobiocic acid; 5-[[(4,7-Dihydroxy-2-oxo-2H-1-benzopyran-3-yl)amino]carbonyl]-4-methyl-1H-pyrrole-3-carboxylate

Name of this pathway: Novobiocin biosynthesis - Aquipseudomonas campi
KEGG pathway pcam00401
Class: Metabolism > Biosynthesis of other secondary metabolites

[Related pathways]
Arginine and proline metabolism; Phenylalanine, tyrosine and tryptophan biosynthesis; Polyketide sugar unit biosynthesis
